Neuroactive ligand-receptor interaction - Tetraodon nigroviridis (spotted green pufferfish)
KEGG pathway tng04080
Organism: Tetraodon nigroviridis (spotted green pufferfish) (Eukaryotes > Animals > Fishes > other Teleostei)
Genes are placed on KEGG's reference pathway by orthology. The organism may not use every step.
Class: Environmental Information Processing > Signaling molecules and interaction

Interactions and regulation (reference wiring, genes placed by orthology):
* Key: -> activation, -| inhibition, => induced expression, =| repressed expression, --- binding, -+- dissociation, ..> indirect effect, -/- lost interaction, ... state change.
* Acetylcholine -> GSTEN00021520G001 [CHRM2] group (GSTEN00021520G001 [CHRM2], GSTEN00022775G001 [CHRM2], GSTEN00025705G001 [CHRM4], GSTEN00027047G001 [CHRM4], GSTEN00032378G001 [CHRM5], GSTEN00022981G001 [CHRM5])
* L-Adrenaline/L-Noradrenaline -> GSTEN00033062G001 [ADRA1A] group (GSTEN00033062G001 [ADRA1A], GSTEN00008099G001 [ADRA1B], GSTEN00014552G001 [ADRA1B], GSTEN00005925G001 [ADRA1D], GSTEN00024947G001 [ADRA2A], GSTEN00020015G001 [ADRA2A], GSTEN00025347G001 [ADRA2B], GSTEN00028594G001 [ADRA2B], GSTEN00019239G001 [ADRA2C], GSTEN00006408G001 [ADRA2C], GSTEN00022631G001 [ADRA2C], GSTEN00034979G001 [ADRB1], GSTEN00031650G001 [ADRB2], GSTEN00029972G001 [ADRB2])
* Dopamine -> GSTEN00012699G001 [DRD1] group (GSTEN00012699G001 [DRD1], GSTEN00033784G001 [DRD1], GSTEN00009177G001 [DRD1], GSTEN00014875G001 [DRD2], GSTEN00007348G001 [DRD2], GSTEN00023894G001 [DRD3], GSTEN00012495G001 [DRD4], GSTEN00016052G001 [DRD4], GSTEN00020964G001 [DRD5], GSTEN00005489G001 [DRD5])
* GSTEN00030372G001 [POMC] -> GSTEN00017655G001 [MC1R]/GSTEN00016531G001 [MC4R]/GSTEN00024919G001 [MC5R]
* GSTEN00011210G001 [PRSS1_2_3] group (GSTEN00011210G001 [PRSS1_2_3], GSTEN00034814G001 [PRSS1_2_3], GSTEN00008892G001 [PRSS1_2_3], GSTEN00023367G001 [PRSS1_2_3], GSTEN00023369G001 [PRSS1_2_3], GSTEN00018365G001 [PRSS1_2_3], GSTEN00018366G001 [PRSS1_2_3], GSTEN00005309G001 [PRSS1_2_3], GSTEN00012189G001 [PRSS1_2_3], GSTEN00021131G001 [PRSS1_2_3], GSTEN00007347G001 [PRSS1_2_3], GSTEN00012553G001 [F2], GSTEN00029621G001 [GZMA]) -> GSTEN00028691G001 [F2R] group (GSTEN00028691G001 [F2R], GSTEN00025232G001 [F2RL1], GSTEN00025233G001 [F2RL1], GSTEN00028689G001 [F2RL2], GSTEN00025234G001 [F2RL2], GSTEN00012077G001 [F2RL3])
* GSTEN00030921G001 [AVP] -> GSTEN00034653G001 [AVPR1A] group (GSTEN00034653G001 [AVPR1A], GSTEN00012871G001 [AVPR1A], GSTEN00023340G001 [AVPR2], GSTEN00028117G001 [AVPR2], GSTEN00014143G001 [AVPR2])
* Anandamide/2-Arachidonoylglycerol -> GSTEN00030418G001 [CNR1]/GSTEN00032134G001 [CNR1]/GSTEN00006658G001 [CNR2]
* 2-Acetyl-1-alkyl-sn-glycero-3-phosphocholine -> GSTEN00032057G001 [PTAFR]
* GSTEN00017811G001 [CALC] group (GSTEN00017811G001 [CALC], GSTEN00025692G001 [CALC], GSTEN00017786G001 [ADM], GSTEN00025680G001 [ADM], GSTEN00000264G001 [ADM2], GSTEN00003849G001 [IAPP]) -> GSTEN00032973G001 [CALCR]/GSTEN00016864G001 [CALCRL]/GSTEN00020073G001 [CALCRL]
* GSTEN00027885G001 [UCN2_3] -> GSTEN00022293G001 [CRHR1]
* Calcitonin -> GSTEN00032973G001 [CALCR]/GSTEN00016864G001 [CALCRL]/GSTEN00020073G001 [CALCRL]
* GSTEN00019617G001 [LYPD6] -> GSTEN00018725G001 [CHRNA1] group (GSTEN00018725G001 [CHRNA1], GSTEN00031449G001 [CHRNA1], GSTEN00030311G001 [CHRNA2], GSTEN00022487G001 [CHRNA3], GSTEN00006934G001 [CHRNA4], GSTEN00024636G001 [CHRNA6], GSTEN00010889G001 [CHRNA7], GSTEN00032570G001 [CHRNA7], GSTEN00033939G001 [CHRNA7], GSTEN00022617G001 [CHRNA7], GSTEN00009175G001 [CHRNA9], GSTEN00026548G001 [CHRNA9], GSTEN00014687G001 [CHRNA10], GSTEN00030158G001 [CHRNA10], GSTEN00010868G001 [CHRNB1], GSTEN00010869G001 [CHRNB1], GSTEN00022621G001 [CHRNB2], GSTEN00033964G001 [CHRNB2], GSTEN00022619G001 [CHRNB3], GSTEN00024638G001 [CHRNB3], GSTEN00024637G001 [CHRNB3], GSTEN00009623G001 [CHRND], GSTEN00022142G001 [CHRNE], GSTEN00028464G001 [CHRNG])
* N-Acetylaspartylglutamate -> GSTEN00011452G001 [GRIN1] group (GSTEN00011452G001 [GRIN1], GSTEN00006514G001 [GRIN1], GSTEN00021857G001 [GRIN2A], GSTEN00010391G001 [GRIN2B], GSTEN00027026G001 [GRIN2C], GSTEN00021266G001 [GRIN2C], GSTEN00015419G001 [GRIN2D], GSTEN00033737G001 [GRIN2D], GSTEN00009550G001 [GRIN3A], GSTEN00012706G001 [GRIN3B])
* 4-Aminobutanoate -> GSTEN00007052G001 [GABRA] group (GSTEN00007052G001 [GABRA], GSTEN00017016G001 [GABRA], GSTEN00020380G001 [GABRA], GSTEN00026918G001 [GABRA], GSTEN00005724G001 [GABRA], GSTEN00020135G001 [GABRA], GSTEN00033740G001 [GABRA], GSTEN00033743G001 [GABRA], GSTEN00020134G001 [GABRB], GSTEN00026915G001 [GABRB], GSTEN00020625G001 [GABRD], GSTEN00020136G001 [GABRG], GSTEN00033745G001 [GABRG], GSTEN00031702G001 [GABRP], GSTEN00037612G001 [GABRP], GSTEN00019019G001 [GABRR], GSTEN00015780G001 [GABRR], GSTEN00032132G001 [GABRR], GSTEN00016556G001 [GABRR], GSTEN00020374G001 [GABRQ])
* Acetylcholine -> GSTEN00018725G001 [CHRNA1] group
* Serotonin -> GSTEN00003968G001 [HTR1] group (GSTEN00003968G001 [HTR1], GSTEN00006603G001 [HTR1], GSTEN00030438G001 [HTR1], GSTEN00032116G001 [HTR1], GSTEN00009075G001 [HTR1], GSTEN00034479G001 [HTR2], GSTEN00024765G001 [HTR4], GSTEN00011993G001 [HTR4], GSTEN00009314G001 [HTR4], GSTEN00023982G001 [HTR5], GSTEN00020559G001 [HTR6], GSTEN00031047G001 [HTR7], GSTEN00025049G001 [HTR7])
* Histamine -> GSTEN00027590G001 [HRH1] group (GSTEN00027590G001 [HRH1], GSTEN00020356G001 [HRH2], GSTEN00024579G001 [HRH2], GSTEN00013417G001 [HRH2], GSTEN00032735G001 [HRH3], GSTEN00028340G001 [HRH3])
* Tyramine/Tryptamine/Octopamine -> GSTEN00011732G001 [TAAR] group (GSTEN00011732G001 [TAAR], GSTEN00011734G001 [TAAR], GSTEN00011735G001 [TAAR], GSTEN00013017G001 [TAAR], GSTEN00009214G001 [TAAR], GSTEN00035829G001 [TAAR], GSTEN00009988G001 [TAAR], GSTEN00009350G001 [TAAR], GSTEN00009351G001 [TAAR], GSTEN00010617G001 [TAAR], GSTEN00011223G001 [TAAR], GSTEN00035507G001 [TAAR], GSTEN00035509G001 [TAAR], GSTEN00005517G001 [TAAR], GSTEN00007835G001 [TAAR], GSTEN00007836G001 [TAAR], GSTEN00007837G001 [TAAR])
* GSTEN00027616G001 [NPFF]/GSTEN00017490G001 [NPVF] -> GSTEN00031115G001 [NPFFR1]/GSTEN00028561G001 [NPFFR2]/GSTEN00014364G001 [NPFFR2]
* GSTEN00024957G001 [GNRH] -> GSTEN00002046G001 [GNRHR] group (GSTEN00002046G001 [GNRHR], GSTEN00022369G001 [GNRHR], GSTEN00035626G001 [GNRHR], GSTEN00019368G001 [GNRHR], GSTEN00008791G001 [GNRHR], GSTEN00007847G001 [GNRHR])
* GSTEN00033262G001 [TRH] -> GSTEN00008191G001 [TRHR] group (GSTEN00008191G001 [TRHR], GSTEN00008507G001 [TRHR], GSTEN00005490G001 [TRHR], GSTEN00013238G001 [TRHR])
* GSTEN00024845G001 [GCG] -> GSTEN00024061G001 [GCGR]/GSTEN00023238G001 [GCGR]/GSTEN00019751G001 [GCGR]
* ATP/UTP/ADP -> GSTEN00016254G001 [P2RX1] group (GSTEN00016254G001 [P2RX1], GSTEN00029543G001 [P2RX2], GSTEN00024617G001 [P2RX3], GSTEN00037096G001 [P2RX3], GSTEN00021589G001 [P2RX4], GSTEN00016237G001 [P2RX5])
* L-Glutamate -> GSTEN00031632G001 [GRIA1] group (GSTEN00031632G001 [GRIA1], GSTEN00014672G001 [GRIA1], GSTEN00022177G001 [GRIA3], GSTEN00017087G001 [GRIA3], GSTEN00002677G001 [GRIA4], GSTEN00018902G001 [GRIK1], GSTEN00035207G001 [GRIK1], GSTEN00023134G001 [GRIK2], GSTEN00022921G001 [GRIK3], GSTEN00014894G001 [GRIK4], GSTEN00009521G001 [GRIK5], GSTEN00011565G001 [GRID1], GSTEN00032629G001 [GRID2], GSTEN00011452G001 [GRIN1], GSTEN00006514G001 [GRIN1], GSTEN00021857G001 [GRIN2A], GSTEN00010391G001 [GRIN2B], GSTEN00027026G001 [GRIN2C], GSTEN00021266G001 [GRIN2C], GSTEN00015419G001 [GRIN2D], GSTEN00033737G001 [GRIN2D], GSTEN00009550G001 [GRIN3A], GSTEN00012706G001 [GRIN3B])
* L-Aspartate -> GSTEN00031632G001 [GRIA1] group
* L-Cysteate -> GSTEN00031632G001 [GRIA1] group
* L-Homocysteic acid -> GSTEN00031632G001 [GRIA1] group
* GSTEN00029325G001 [APLN] -> GSTEN00029652G001 [APLNR]/GSTEN00017314G001 [APLNR]/GSTEN00004517G001 [APLNR]
* GSTEN00032953G001 [NPY]/GSTEN00034108G001 [NPY]/GSTEN00021059G001 [PYY] -> GSTEN00021659G001 [NPY1R] group (GSTEN00021659G001 [NPY1R], GSTEN00025412G001 [NPY1R], GSTEN00013686G001 [NPY2R], GSTEN00030665G001 [NPY4R], GSTEN00026495G001 [GPR83])
* GSTEN00018755G001 [LHB]/GSTEN00032138G001 [CGA] -> GSTEN00030752G001 [LHCGR]/GSTEN00005528G001 [LHCGR]
* GSTEN00033886G001 [TSHB]/GSTEN00032138G001 [CGA] -> GSTEN00018427G001 [TSHR]
* GSTEN00025869G001 [GPHA2]/GSTEN00023288G001 [GPHB5]/GSTEN00025868G001 [GPHB5] -> GSTEN00018427G001 [TSHR]
* Melatonin -> GSTEN00024264G001 [MTNR1A]/GSTEN00013692G001 [MTNR1A]/GSTEN00017094G001 [MTNR1A]
* 1-Acyl-sn-glycerol 3-phosphate -> GSTEN00004207G001 [LPAR4] group (GSTEN00004207G001 [LPAR4], GSTEN00003648G001 [LPAR1], GSTEN00005357G001 [LPAR2], GSTEN00007299G001 [LPAR2], GSTEN00028940G001 [LPAR3])
* GSTEN00031777G001 [ADCYAP]/GSTEN00034521G001 [ADCYAP] -> GSTEN00011829G001 [ADCYAP1R1]/GSTEN00034495G001 [ADCYAP1R1]
* Glycine -> GSTEN00024269G001 [GLRA1]/GSTEN00026064G001 [GLRA2]/GSTEN00026337G001 [GLRA3]
* beta-Alanine -> GSTEN00024269G001 [GLRA1]/GSTEN00026064G001 [GLRA2]/GSTEN00026337G001 [GLRA3]
* Taurine -> GSTEN00024269G001 [GLRA1]/GSTEN00026064G001 [GLRA2]/GSTEN00026337G001 [GLRA3]
* N-Arachidonyldopamine -> GSTEN00012255G001 [TRPV1]/GSTEN00016234G001 [TRPV1]
* GSTEN00013007G001 [KNG] -> GSTEN00032031G001 [BDKRB2]
* Bombesin -> GSTEN00011415G001 [NMBR]/GSTEN00025988G001 [GRPR]/GSTEN00018045G001 [GRPR]
* GSTEN00030372G001 [POMC]/GSTEN00033657G001 [PENK]/GSTEN00035492G001 [PNOC] -> GSTEN00018336G001 [OPRD1] group (GSTEN00018336G001 [OPRD1], GSTEN00031787G001 [OPRK1], GSTEN00034509G001 [OPRK1], GSTEN00031551G001 [OPRM1], GSTEN00021405G001 [OPRL1])
* Morphine -> GSTEN00018336G001 [OPRD1] group
* Endomorphin-1/Endomorphin-2 -> GSTEN00018336G001 [OPRD1] group
* Prostaglandin E2 -> GSTEN00022649G001 [PTGER1] group (GSTEN00022649G001 [PTGER1], GSTEN00019596G001 [PTGER2], GSTEN00019856G001 [PTGER3], GSTEN00002949G001 [PTGER4], GSTEN00030930G001 [PTGER4], GSTEN00014371G001 [PTGER4], GSTEN00013402G001 [PTGER4], GSTEN00011527G001 [PTGER4])
* Sphingosine 1-phosphate/Sphinganine 1-phosphate -> GSTEN00004794G001 [S1PR1] group (GSTEN00004794G001 [S1PR1], GSTEN00028778G001 [S1PR3], GSTEN00034720G001 [S1PR3], GSTEN00007891G001 [S1PR5])
* Leukotriene B4 -> GSTEN00014269G001 [LTB4R1]
* GSTEN00014300G001 [VIP] -> GSTEN00015127G001 [VIPR1] group (GSTEN00015127G001 [VIPR1], GSTEN00023906G001 [VIPR1], GSTEN00034494G001 [VIPR1], GSTEN00011830G001 [VIPR1], GSTEN00016553G001 [VIPR2])
* N-Oleoyldopamine -> GSTEN00012255G001 [TRPV1]/GSTEN00016234G001 [TRPV1]
* Anandamide -> GSTEN00012255G001 [TRPV1]/GSTEN00016234G001 [TRPV1]
* Porphyrin -> GSTEN00000922G001 [TSPO]/GSTEN00027428G001 [TSPO]/GSTEN00027429G001 [TSPO]
* Palmitoylethanolamide -> GSTEN00012255G001 [TRPV1]/GSTEN00016234G001 [TRPV1]
* GSTEN00010762G001 [C5] -> GSTEN00022090G001 [C5AR1]
* GSTEN00035350G001 [CCK]/GSTEN00017572G001 [CCK] -> GSTEN00019605G001 [CCKAR]/GSTEN00024344G001 [CCKAR]/GSTEN00026015G001 [CCKAR]
* GSTEN00030926G001 [OXT] -> GSTEN00027473G001 [OXTR]/GSTEN00027305G001 [OXTR]
* GSTEN00028418G001 [SST]/GSTEN00021180G001 [SST]/GSTEN00028263G001 [CORT] -> GSTEN00014218G001 [SSTR2] group (GSTEN00014218G001 [SSTR2], GSTEN00014219G001 [SSTR2], GSTEN00005327G001 [SSTR3], GSTEN00034815G001 [SSTR3], GSTEN00021230G001 [SSTR3], GSTEN00026285G001 [SSTR5])
* Thromboxane A2 -> GSTEN00019122G001 [TBXA2R]
* GSTEN00013344G001 [RLN3] group (GSTEN00013344G001 [RLN3], GSTEN00004936G001 [RLN3], GSTEN00026277G001 [RLN3], GSTEN00008671G001 [RLN3]) -> GSTEN00018853G001 [RXFP2] group (GSTEN00018853G001 [RXFP2], GSTEN00003912G001 [RXFP3], GSTEN00028529G001 [RXFP3], GSTEN00006365G001 [RXFP3], GSTEN00014449G001 [RXFP3], GSTEN00020106G001 [RXFP3], GSTEN00018107G001 [RXFP3], GSTEN00017386G001 [RXFP3], GSTEN00018129G001 [RXFP3])
* L-Glutamate/L-Aspartate/L-Cysteate -> GSTEN00035748G001 [GRM1] group (GSTEN00035748G001 [GRM1], GSTEN00023057G001 [GRM1], GSTEN00027300G001 [GRM2], GSTEN00027480G001 [GRM2], GSTEN00035548G001 [GRM3], GSTEN00018905G001 [GRM5], GSTEN00014074G001 [GRM6], GSTEN00033208G001 [GRM7])
* GSTEN00019559G001 [GH] -> GSTEN00030887G001 [GHR]/GSTEN00019428G001 [GHR]
* Cortisol -> GSTEN00017027G001 [NR3C1]
* Triiodothyronine/Thyroxine -> GSTEN00021071G001 [THRA]/GSTEN00005055G001 [THRA]/GSTEN00018618G001 [THRB]
* GSTEN00013912G001 [SPX] -> GSTEN00035299G001 [GALR1] group (GSTEN00035299G001 [GALR1], GSTEN00019360G001 [GALR1], GSTEN00028060G001 [GALR1], GSTEN00034437G001 [GALR2], GSTEN00029722G001 [GALR2])
* GSTEN00024121G001 [TAC4] -> GSTEN00034897G001 [TACR1]/GSTEN00025389G001 [TACR1]
* GSTEN00028098G001 [TAC3] -> GSTEN00033502G001 [TACR3]/GSTEN00019992G001 [TACR3]
* Adenosine -> GSTEN00033896G001 [ADORA1] group (GSTEN00033896G001 [ADORA1], GSTEN00033897G001 [ADORA1], GSTEN00028166G001 [ADORA1], GSTEN00013961G001 [ADORA1], GSTEN00009547G001 [ADORA2A], GSTEN00021592G001 [ADORA2A], GSTEN00016244G001 [ADORA2B])
* ATP/UTP/ADP -> GSTEN00019499G001 [P2RY2] group (GSTEN00019499G001 [P2RY2], GSTEN00023395G001 [P2RY1], GSTEN00014719G001 [P2RY1], GSTEN00031240G001 [P2RY4], GSTEN00019495G001 [P2RY6], GSTEN00035226G001 [LPAR6], GSTEN00026760G001 [LPAR6], GSTEN00023354G001 [LPAR6], GSTEN00022162G001 [LPAR6], GSTEN00036486G001 [P2RY10], GSTEN00004207G001 [LPAR4], GSTEN00034382G001 [P2RY11], GSTEN00014733G001 [P2RY13])
* Leukotriene C4/Leukotriene D4/Leukotriene E4 -> GSTEN00004208G001 [CYSLTR1]
* 4-Aminobutanoate -> GSTEN00021932G001 [GABBR] group (GSTEN00021932G001 [GABBR], GSTEN00021935G001 [GABBR], GSTEN00031530G001 [GABBR], GSTEN00026023G001 [GPR156])
* GSTEN00021066G001 [PRL] -> GSTEN00014412G001 [PRLR]
* Progesterone -> GSTEN00023326G001 [PGRMC1_2]/GSTEN00014629G001 [PGRMC1_2]
* Progesterone -> GSTEN00019521G001 [PAQR6]
* Progesterone -> the complex of GSTEN00023326G001 [PGRMC1_2]/GSTEN00014629G001 [PGRMC1_2] + GSTEN00026867G001 [TMEM97]

Genes:
* GSTEN00021520G001: unnamed protein product [K04130]
* GSTEN00022775G001: unnamed protein product [K04130]
* GSTEN00025705G001: unnamed protein product [K04132]
* GSTEN00027047G001: unnamed protein product [K04132]
* GSTEN00032378G001: unnamed protein product [K04133]
* GSTEN00022981G001: unnamed protein product [K04133]
* GSTEN00033062G001: unnamed protein product [K04135]
* GSTEN00008099G001: unnamed protein product [K04136]
* GSTEN00014552G001: unnamed protein product [K04136]
* GSTEN00005925G001: unnamed protein product [K04137]
* GSTEN00024947G001: unnamed protein product [K04138]
* GSTEN00020015G001: unnamed protein product [K04138]
* GSTEN00025347G001: unnamed protein product [K04139]
* GSTEN00028594G001: unnamed protein product [K04139]
* GSTEN00019239G001: unnamed protein product [K04140]
* GSTEN00006408G001: unnamed protein product [K04140]
* GSTEN00022631G001: unnamed protein product [K04140]
* GSTEN00034979G001: unnamed protein product [K04141]
* GSTEN00031650G001: unnamed protein product [K04142]
* GSTEN00029972G001: unnamed protein product [K04142]
* GSTEN00012699G001: unnamed protein product [K04144]
* GSTEN00033784G001: unnamed protein product [K04144]
* GSTEN00009177G001: unnamed protein product [K04144]
* GSTEN00014875G001: unnamed protein product [K04145]
* GSTEN00007348G001: unnamed protein product [K04145]
* GSTEN00023894G001: unnamed protein product [K04146]
* GSTEN00012495G001: unnamed protein product [K04147]
* GSTEN00016052G001: unnamed protein product [K04147]
* GSTEN00020964G001: unnamed protein product [K05840]
* GSTEN00005489G001: unnamed protein product [K05840]
* GSTEN00027590G001: unnamed protein product [K04149]
* GSTEN00020356G001: unnamed protein product [K04150]
* GSTEN00024579G001: unnamed protein product [K04150]
* GSTEN00013417G001: unnamed protein product [K04150]
* GSTEN00032735G001: unnamed protein product [K04151]
* GSTEN00028340G001: unnamed protein product [K04151]
* GSTEN00003968G001: unnamed protein product [K04153]
* GSTEN00006603G001: unnamed protein product [K04153]
* GSTEN00030438G001: unnamed protein product [K04153]
* GSTEN00032116G001: unnamed protein product [K04153]
* GSTEN00009075G001: unnamed protein product [K04153]
* GSTEN00034479G001: unnamed protein product [K04157]
* GSTEN00024765G001: unnamed protein product [K04160]
* GSTEN00011993G001: unnamed protein product [K04160]
* GSTEN00009314G001: unnamed protein product [K04160]
* GSTEN00023982G001: unnamed protein product [K04161]
* GSTEN00020559G001: unnamed protein product [K04162]
* GSTEN00031047G001: unnamed protein product [K04163]
* GSTEN00025049G001: unnamed protein product [K04163]
* GSTEN00011732G001: unnamed protein product [K05051]
* GSTEN00011734G001: unnamed protein product [K05051]
* GSTEN00011735G001: unnamed protein product [K05051]
* GSTEN00013017G001: unnamed protein product [K05051]
* GSTEN00009214G001: unnamed protein product [K05051]
* GSTEN00035829G001: unnamed protein product [K05051]
* GSTEN00009988G001: unnamed protein product [K05051]
* GSTEN00009350G001: unnamed protein product [K05051]
* GSTEN00009351G001: unnamed protein product [K05051]
* GSTEN00010617G001: unnamed protein product [K05051]
* GSTEN00011223G001: unnamed protein product [K05051]
* GSTEN00035507G001: unnamed protein product [K05051]
* GSTEN00035509G001: unnamed protein product [K05051]
* GSTEN00005517G001: unnamed protein product [K05051]
* GSTEN00007835G001: unnamed protein product [K05051]
* GSTEN00007836G001: unnamed protein product [K05051]
* GSTEN00007837G001: unnamed protein product [K05051]
* GSTEN00023936G001: unnamed protein product [K04166]
* GSTEN00029336G001: unnamed protein product [K04167]
* GSTEN00029325G001: unnamed protein product [K05225]
* GSTEN00029652G001: unnamed protein product [K04174]
* GSTEN00017314G001: unnamed protein product [K04174]
* GSTEN00004517G001: unnamed protein product [K04174]
* GSTEN00011415G001: unnamed protein product [K04168]
* GSTEN00025988G001: unnamed protein product [K04169]
* GSTEN00018045G001: unnamed protein product [K04169]
* GSTEN00013007G001: unnamed protein product [K03898]
* GSTEN00032031G001: unnamed protein product [K03916]
* GSTEN00026332G001: unnamed protein product [K03990]
* GSTEN00010762G001: unnamed protein product [K03994]
* GSTEN00022090G001: unnamed protein product [K04010]
* GSTEN00018955G001: unnamed protein product [K25695]
* GSTEN00035350G001: unnamed protein product [K05226]
* GSTEN00017572G001: unnamed protein product [K05226]
* GSTEN00019605G001: unnamed protein product [K04194]
* GSTEN00024344G001: unnamed protein product [K04194]
* GSTEN00026015G001: unnamed protein product [K04194]
* GSTEN00021215G001: unnamed protein product [K04197]
* GSTEN00032885G001: unnamed protein product [K04197]
* GSTEN00026083G001: unnamed protein product [K04198]
* GSTEN00004209G001: unnamed protein product [K04198]
* GSTEN00015077G001: unnamed protein product [K04198]
* GSTEN00013912G001: unnamed protein product [K25694]
* GSTEN00035299G001: unnamed protein product [K04230]
* GSTEN00019360G001: unnamed protein product [K04230]
* GSTEN00028060G001: unnamed protein product [K04230]
* GSTEN00034437G001: unnamed protein product [K04231]
* GSTEN00029722G001: unnamed protein product [K04231]
* GSTEN00012720G001: unnamed protein product [K04284]
* GSTEN00026514G001: unnamed protein product [K08374]
* GSTEN00030372G001: unnamed protein product [K05228]
* GSTEN00017655G001: unnamed protein product [K04199]
* GSTEN00016531G001: unnamed protein product [K04202]
* GSTEN00024919G001: unnamed protein product [K04203]
* GSTEN00035231G001: unnamed protein product [K05266]
* GSTEN00021049G001: unnamed protein product [K05266]
* GSTEN00014956G001: unnamed protein product [K05052]
* GSTEN00022869G001: unnamed protein product [K05052]
* GSTEN00022943G001: unnamed protein product [K05052]
* GSTEN00027616G001: unnamed protein product [K05247]
* GSTEN00017490G001: unnamed protein product [K25692]
* GSTEN00031115G001: unnamed protein product [K04240]
* GSTEN00028561G001: unnamed protein product [K08375]
* GSTEN00014364G001: unnamed protein product [K08375]
* GSTEN00032953G001: unnamed protein product [K05232]
* GSTEN00034108G001: unnamed protein product [K05232]
* GSTEN00021059G001: unnamed protein product [K05233]
* GSTEN00021659G001: unnamed protein product [K04204]
* GSTEN00025412G001: unnamed protein product [K04204]
* GSTEN00013686G001: unnamed protein product [K04205]
* GSTEN00030665G001: unnamed protein product [K04206]
* GSTEN00026495G001: unnamed protein product [K04210]
* GSTEN00018571G001: unnamed protein product [K05267]
* GSTEN00026256G001: unnamed protein product [K05267]
* GSTEN00003874G001: unnamed protein product [K04211]
* GSTEN00033657G001: unnamed protein product [K18832]
* GSTEN00035492G001: unnamed protein product [K25696]
* GSTEN00018336G001: unnamed protein product [K04213]
* GSTEN00031787G001: unnamed protein product [K04214]
* GSTEN00034509G001: unnamed protein product [K04214]
* GSTEN00031551G001: unnamed protein product [K04215]
* GSTEN00021405G001: unnamed protein product [K04216]
* GSTEN00024645G001: unnamed protein product [K08378]
* GSTEN00022048G001: unnamed protein product [K05246]
* GSTEN00030926G001: unnamed protein product [K05243]
* GSTEN00027473G001: unnamed protein product [K04229]
* GSTEN00027305G001: unnamed protein product [K04229]
* GSTEN00028418G001: unnamed protein product [K05237]
* GSTEN00021180G001: unnamed protein product [K05237]
* GSTEN00028263G001: unnamed protein product [K05238]
* GSTEN00014218G001: unnamed protein product [K04218]
* GSTEN00014219G001: unnamed protein product [K04218]
* GSTEN00005327G001: unnamed protein product [K04219]
* GSTEN00034815G001: unnamed protein product [K04219]
* GSTEN00021230G001: unnamed protein product [K04219]
* GSTEN00026285G001: unnamed protein product [K04221]
* GSTEN00024121G001: unnamed protein product [K05241]
* GSTEN00034897G001: unnamed protein product [K04222]
* GSTEN00025389G001: unnamed protein product [K04222]
* GSTEN00025791G001: unnamed protein product [K04223]
* GSTEN00028098G001: unnamed protein product [K05240]
* GSTEN00033502G001: unnamed protein product [K04224]
* GSTEN00019992G001: unnamed protein product [K04224]
* GSTEN00034805G001: unnamed protein product [K04241]
* GSTEN00021729G001: unnamed protein product [K04241]
* GSTEN00021731G001: unnamed protein product [K04241]
* GSTEN00015380G001: unnamed protein product [K04241]
* GSTEN00030921G001: unnamed protein product [K05242]
* GSTEN00034653G001: unnamed protein product [K04226]
* GSTEN00012871G001: unnamed protein product [K04226]
* GSTEN00023340G001: unnamed protein product [K04228]
* GSTEN00028117G001: unnamed protein product [K04228]
* GSTEN00014143G001: unnamed protein product [K04228]
* GSTEN00012553G001: unnamed protein product [K01313; EC 3.4.21.5]
* GSTEN00029621G001: unnamed protein product [K01352; EC 3.4.21.78]
* GSTEN00011210G001: unnamed protein product [K01312; EC 3.4.21.4]
* GSTEN00034814G001: unnamed protein product [K01312; EC 3.4.21.4]
* GSTEN00008892G001: unnamed protein product [K01312; EC 3.4.21.4]
* GSTEN00023367G001: unnamed protein product [K01312; EC 3.4.21.4]
* GSTEN00023369G001: unnamed protein product [K01312; EC 3.4.21.4]
* GSTEN00018365G001: unnamed protein product [K01312; EC 3.4.21.4]
* GSTEN00018366G001: unnamed protein product [K01312; EC 3.4.21.4]
* GSTEN00005309G001: unnamed protein product [K01312; EC 3.4.21.4]
* GSTEN00012189G001: unnamed protein product [K01312; EC 3.4.21.4]
* GSTEN00021131G001: unnamed protein product [K01312; EC 3.4.21.4]
* GSTEN00007347G001: unnamed protein product [K01312; EC 3.4.21.4]
* GSTEN00028691G001: unnamed protein product [K03914]
* GSTEN00025232G001: unnamed protein product [K04234]
* GSTEN00025233G001: unnamed protein product [K04234]
* GSTEN00028689G001: unnamed protein product [K04235]
* GSTEN00025234G001: unnamed protein product [K04235]
* GSTEN00012077G001: unnamed protein product [K04236]
* GSTEN00014841G001: unnamed protein product [K04314]
* GSTEN00017303G001: unnamed protein product [K04314]
* GSTEN00009931G001: unnamed protein product [K04320]
* GSTEN00017141G001: unnamed protein product [K05054]
* GSTEN00032138G001: unnamed protein product [K08522]
* GSTEN00018755G001: unnamed protein product [K08521]
* GSTEN00030752G001: unnamed protein product [K04248]
* GSTEN00005528G001: unnamed protein product [K04248]
* GSTEN00033886G001: unnamed protein product [K05251]
* GSTEN00025869G001: unnamed protein product [K25483]
* GSTEN00023288G001: unnamed protein product [K25484]
* GSTEN00025868G001: unnamed protein product [K25484]
* GSTEN00018427G001: unnamed protein product [K04249]
* GSTEN00022649G001: unnamed protein product [K04258]
* GSTEN00019596G001: unnamed protein product [K04259]
* GSTEN00019856G001: unnamed protein product [K04260]
* GSTEN00002949G001: unnamed protein product [K04261]
* GSTEN00030930G001: unnamed protein product [K04261]
* GSTEN00014371G001: unnamed protein product [K04261]
* GSTEN00013402G001: unnamed protein product [K04261]
* GSTEN00011527G001: unnamed protein product [K04261]
* GSTEN00019122G001: unnamed protein product [K04264]
* GSTEN00033896G001: unnamed protein product [K04265]
* GSTEN00033897G001: unnamed protein product [K04265]
* GSTEN00028166G001: unnamed protein product [K04265]
* GSTEN00013961G001: unnamed protein product [K04265]
* GSTEN00009547G001: unnamed protein product [K04266]
* GSTEN00021592G001: unnamed protein product [K04266]
* GSTEN00016244G001: unnamed protein product [K04267]
* GSTEN00019499G001: unnamed protein product [K04269]
* GSTEN00023395G001: unnamed protein product [K04270]
* GSTEN00014719G001: unnamed protein product [K04270]
* GSTEN00031240G001: unnamed protein product [K04271]
* GSTEN00019495G001: unnamed protein product [K04272]
* GSTEN00035226G001: unnamed protein product [K04273]
* GSTEN00026760G001: unnamed protein product [K04273]
* GSTEN00023354G001: unnamed protein product [K04273]
* GSTEN00022162G001: unnamed protein product [K04273]
* GSTEN00036486G001: unnamed protein product [K04274]
* GSTEN00034382G001: unnamed protein product [K08387]
* GSTEN00014733G001: unnamed protein product [K08388]
* GSTEN00030418G001: unnamed protein product [K04277]
* GSTEN00032134G001: unnamed protein product [K04277]
* GSTEN00006658G001: unnamed protein product [K04278]
* GSTEN00032057G001: unnamed protein product [K04279]
* GSTEN00024957G001: unnamed protein product [K05252]
* GSTEN00002046G001: unnamed protein product [K04280]
* GSTEN00022369G001: unnamed protein product [K04280]
* GSTEN00035626G001: unnamed protein product [K04280]
* GSTEN00019368G001: unnamed protein product [K04280]
* GSTEN00008791G001: unnamed protein product [K04280]
* GSTEN00007847G001: unnamed protein product [K04280]
* GSTEN00033262G001: unnamed protein product [K05253]
* GSTEN00008191G001: unnamed protein product [K04282]
* GSTEN00008507G001: unnamed protein product [K04282]
* GSTEN00005490G001: unnamed protein product [K04282]
* GSTEN00013238G001: unnamed protein product [K04282]
* GSTEN00024264G001: unnamed protein product [K04285]
* GSTEN00013692G001: unnamed protein product [K04285]
* GSTEN00017094G001: unnamed protein product [K04285]
* GSTEN00003648G001: unnamed protein product [K04289]
* GSTEN00005357G001: unnamed protein product [K04291]
* GSTEN00007299G001: unnamed protein product [K04291]
* GSTEN00028940G001: unnamed protein product [K04294]
* GSTEN00004207G001: unnamed protein product [K04275]
* GSTEN00004794G001: unnamed protein product [K04288]
* GSTEN00028778G001: unnamed protein product [K04290]
* GSTEN00034720G001: unnamed protein product [K04290]
* GSTEN00007891G001: unnamed protein product [K04295]
* GSTEN00014269G001: unnamed protein product [K04296]
* GSTEN00013344G001: unnamed protein product [K22000]
* GSTEN00004936G001: unnamed protein product [K22000]
* GSTEN00026277G001: unnamed protein product [K22000]
* GSTEN00008671G001: unnamed protein product [K22000]
* GSTEN00018853G001: unnamed protein product [K04307]
* GSTEN00003912G001: unnamed protein product [K08397]
* GSTEN00028529G001: unnamed protein product [K08397]
* GSTEN00006365G001: unnamed protein product [K08397]
* GSTEN00014449G001: unnamed protein product [K08397]
* GSTEN00020106G001: unnamed protein product [K08397]
* GSTEN00018107G001: unnamed protein product [K08397]
* GSTEN00017386G001: unnamed protein product [K08397]
* GSTEN00018129G001: unnamed protein product [K08397]
* GSTEN00004208G001: unnamed protein product [K04322]
* GSTEN00017811G001: unnamed protein product [K12332]
* GSTEN00025692G001: unnamed protein product [K12332]
* GSTEN00017786G001: unnamed protein product [K12333]
* GSTEN00025680G001: unnamed protein product [K12333]
* GSTEN00000264G001: unnamed protein product [K25343]
* GSTEN00003849G001: unnamed protein product [K08039]
* GSTEN00032973G001: unnamed protein product [K04576]
* GSTEN00016864G001: unnamed protein product [K04577]
* GSTEN00020073G001: unnamed protein product [K04577]
* GSTEN00027885G001: unnamed protein product [K05257]
* GSTEN00022293G001: unnamed protein product [K04578]
* GSTEN00024845G001: unnamed protein product [K05259]
* GSTEN00024061G001: unnamed protein product [K04583]
* GSTEN00023238G001: unnamed protein product [K04583]
* GSTEN00019751G001: unnamed protein product [K04583]
* GSTEN00012645G001: unnamed protein product [K04584]
* GSTEN00035038G001: unnamed protein product [K04585]
* GSTEN00016129G001: unnamed protein product [K04585]
* GSTEN00014484G001: unnamed protein product [K04586]
* GSTEN00031777G001: unnamed protein product [K05262]
* GSTEN00034521G001: unnamed protein product [K05262]
* GSTEN00011829G001: unnamed protein product [K04587]
* GSTEN00034495G001: unnamed protein product [K04587]
* GSTEN00010133G001: unnamed protein product [K04588]
* GSTEN00014300G001: unnamed protein product [K05264]
* GSTEN00015127G001: unnamed protein product [K04589]
* GSTEN00023906G001: unnamed protein product [K04589]
* GSTEN00034494G001: unnamed protein product [K04589]
* GSTEN00011830G001: unnamed protein product [K04589]
* GSTEN00016553G001: unnamed protein product [K04590]
* GSTEN00035748G001: unnamed protein product [K04603]
* GSTEN00023057G001: unnamed protein product [K04603]
* GSTEN00027300G001: unnamed protein product [K04605]
* GSTEN00027480G001: unnamed protein product [K04605]
* GSTEN00035548G001: unnamed protein product [K04606]
* GSTEN00018905G001: unnamed protein product [K04604]
* GSTEN00014074G001: unnamed protein product [K04608]
* GSTEN00033208G001: unnamed protein product [K04609]
* GSTEN00021932G001: unnamed protein product [K04615]
* GSTEN00021935G001: unnamed protein product [K04615]
* GSTEN00031530G001: unnamed protein product [K04615]
* GSTEN00026023G001: unnamed protein product [K04617]
* GSTEN00019521G001: unnamed protein product [K26169]
* GSTEN00011452G001: unnamed protein product [K05208]
* GSTEN00006514G001: unnamed protein product [K05208]
* GSTEN00021857G001: unnamed protein product [K05209]
* GSTEN00010391G001: unnamed protein product [K05210]
* GSTEN00027026G001: unnamed protein product [K05211]
* GSTEN00021266G001: unnamed protein product [K05211]
* GSTEN00015419G001: unnamed protein product [K05212]
* GSTEN00033737G001: unnamed protein product [K05212]
* GSTEN00009550G001: unnamed protein product [K05213]
* GSTEN00012706G001: unnamed protein product [K05214]
* GSTEN00007052G001: unnamed protein product [K05175]
* GSTEN00017016G001: unnamed protein product [K05175]
* GSTEN00020380G001: unnamed protein product [K05175]
* GSTEN00026918G001: unnamed protein product [K05175]
* GSTEN00005724G001: unnamed protein product [K05175]
* GSTEN00020135G001: unnamed protein product [K05175]
* GSTEN00033740G001: unnamed protein product [K05175]
* GSTEN00033743G001: unnamed protein product [K05175]
* GSTEN00020134G001: unnamed protein product [K05181]
* GSTEN00026915G001: unnamed protein product [K05181]
* GSTEN00020625G001: unnamed protein product [K05184]
* GSTEN00020136G001: unnamed protein product [K05186]
* GSTEN00033745G001: unnamed protein product [K05186]
* GSTEN00031702G001: unnamed protein product [K05189]
* GSTEN00037612G001: unnamed protein product [K05189]
* GSTEN00019019G001: unnamed protein product [K05190]
* GSTEN00015780G001: unnamed protein product [K05190]
* GSTEN00032132G001: unnamed protein product [K05190]
* GSTEN00016556G001: unnamed protein product [K05190]
* GSTEN00020374G001: unnamed protein product [K05192]
* GSTEN00019617G001: unnamed protein product [K25367]
* GSTEN00018725G001: unnamed protein product [K04803]
* GSTEN00031449G001: unnamed protein product [K04803]
* GSTEN00030311G001: unnamed protein product [K04804]
* GSTEN00022487G001: unnamed protein product [K04805]
* GSTEN00006934G001: unnamed protein product [K04806]
* GSTEN00024636G001: unnamed protein product [K04808]
* GSTEN00010889G001: unnamed protein product [K04809]
* GSTEN00032570G001: unnamed protein product [K04809]
* GSTEN00033939G001: unnamed protein product [K04809]
* GSTEN00022617G001: unnamed protein product [K04809]
* GSTEN00009175G001: unnamed protein product [K04810]
* GSTEN00026548G001: unnamed protein product [K04810]
* GSTEN00014687G001: unnamed protein product [K04811]
* GSTEN00030158G001: unnamed protein product [K04811]
* GSTEN00010868G001: unnamed protein product [K04812]
* GSTEN00010869G001: unnamed protein product [K04812]
* GSTEN00022621G001: unnamed protein product [K04813]
* GSTEN00033964G001: unnamed protein product [K04813]
* GSTEN00022619G001: unnamed protein product [K04814]
* GSTEN00024638G001: unnamed protein product [K04814]
* GSTEN00024637G001: unnamed protein product [K04814]
* GSTEN00009623G001: unnamed protein product [K04816]
* GSTEN00022142G001: unnamed protein product [K04817]
* GSTEN00028464G001: unnamed protein product [K04818]
* GSTEN00016254G001: unnamed protein product [K05215]
* GSTEN00029543G001: unnamed protein product [K05216]
* GSTEN00024617G001: unnamed protein product [K05217]
* GSTEN00037096G001: unnamed protein product [K05217]
* GSTEN00021589G001: unnamed protein product [K05218]
* GSTEN00016237G001: unnamed protein product [K05219]
* GSTEN00031632G001: unnamed protein product [K05197]
* GSTEN00014672G001: unnamed protein product [K05197]
* GSTEN00022177G001: unnamed protein product [K05199]
* GSTEN00017087G001: unnamed protein product [K05199]
* GSTEN00002677G001: unnamed protein product [K05200]
* GSTEN00018902G001: unnamed protein product [K05201]
* GSTEN00035207G001: unnamed protein product [K05201]
* GSTEN00023134G001: unnamed protein product [K05202]
* GSTEN00022921G001: unnamed protein product [K05203]
* GSTEN00014894G001: unnamed protein product [K05204]
* GSTEN00009521G001: unnamed protein product [K05205]
* GSTEN00011565G001: unnamed protein product [K05206]
* GSTEN00032629G001: unnamed protein product [K05207]
* GSTEN00024269G001: unnamed protein product [K05193]
* GSTEN00026064G001: unnamed protein product [K05194]
* GSTEN00026337G001: unnamed protein product [K05195]
* GSTEN00012255G001: unnamed protein product [K05222]
* GSTEN00016234G001: unnamed protein product [K05222]
* GSTEN00000922G001: unnamed protein product [K05770]
* GSTEN00027428G001: unnamed protein product [K05770]
* GSTEN00027429G001: unnamed protein product [K05770]
* GSTEN00017027G001: unnamed protein product [K05771]
* GSTEN00019559G001: unnamed protein product [K05438]
* GSTEN00030887G001: unnamed protein product [K05080]
* GSTEN00019428G001: unnamed protein product [K05080]
* GSTEN00021071G001: unnamed protein product [K05547]
* GSTEN00005055G001: unnamed protein product [K05547]
* GSTEN00018618G001: unnamed protein product [K08362]
* GSTEN00021066G001: unnamed protein product [K05439]
* GSTEN00014412G001: unnamed protein product [K05081]
* GSTEN00023326G001: unnamed protein product [K17278]
* GSTEN00014629G001: unnamed protein product [K17278]
* GSTEN00026867G001: unnamed protein product [K26171]

Compounds on the reference map, across all species:
ATP; ADP; UDP; L-Glutamate; Glycine; L-Aspartate; UTP; beta-Alanine; Adenosine; Taurine; 4-Aminobutanoate; Histamine; Tryptamine; Progesterone; Tyramine; L-Cysteate; L-Noradrenaline; Prostaglandin E2; Prostaglandin F2alpha; 1-Acyl-sn-glycerol 3-phosphate; Prostaglandin D2; Cortisol; Serotonin; L-Adrenaline; Sphinganine 1-phosphate; Prostaglandin I2; Morphine; Melatonin; Thyroxine; Acetylcholine; Leukotriene B4; Leukotriene C4; Thromboxane A2; Triiodothyronine; Dopamine; Octopamine; 2-Acetyl-1-alkyl-sn-glycero-3-phosphocholine; Porphyrin; Leukotriene D4; Leukotriene E4; Sphingosine 1-phosphate; Lipoxin A4; Calcitonin; Anandamide; N-Acetylaspartylglutamate; N-Arachidonyldopamine; N-Oleoyldopamine; 2-Arachidonoylglycerol; Endomorphin-1; Endomorphin-2; Bombesin; L-Homocysteic acid; Palmitoylethanolamide
